L-alanine degradation via dehydrogenase pathway in Bacteroides helcogenes P 36-108

Class: Amino-acid degradation. Proteins placed by automatic annotation (unreviewed entries).

Sub-pathway: NH(3) and pyruvate from L-alanine
Step 1 of 1: alanine dehydrogenase (EC 1.4.1.1). Genes: Bache_1992 (E6SQB0)
  L-alanine + NAD(+) + H2O = pyruvate + NH4(+) + NADH + H(+) [RHEA:18405]
